L-isoleucine biosynthesis in Aspergillus avenaceus

Class: Amino-acid biosynthesis. Proteins placed by automatic annotation (unreviewed entries).

Sub-pathway: 2-oxobutanoate from L-threonine
Step 1 of 1: threonine ammonia-lyase (EC 4.3.1.19). Genes: BDV25DRAFT_150315 (A0A5N6U2G5)
  L-threonine = 2-oxobutanoate + NH4(+) [RHEA:22108]

Sub-pathway: L-isoleucine from 2-oxobutanoate
Step 1 of 4: acetolactate synthase (EC 2.2.1.6). Genes: BDV25DRAFT_160809 (A0A5N6TLK7), BDV25DRAFT_154183 (A0A5N6TW08), BDV25DRAFT_136957 (A0A5N6U560)
  2 pyruvate + H(+) = (2S)-2-acetolactate + CO2 [RHEA:25249]
Step 2 of 4: ketol-acid reductoisomerase (NADP(+)) (EC 1.1.1.86); ketol-acid reductoisomerase [NAD(P)(+)] (EC 1.1.1.383). Genes: BDV25DRAFT_150065 (A0A5N6U410)
  (2R)-2,3-dihydroxy-3-methylbutanoate + NADP(+) = (2S)-2-acetolactate + NADPH + H(+) [RHEA:22068]
  (2R,3R)-2,3-dihydroxy-3-methylpentanoate + NADP(+) = (S)-2-ethyl-2-hydroxy-3-oxobutanoate + NADPH + H(+) [RHEA:13493]
Step 3 of 4: dihydroxy-acid dehydratase (EC 4.2.1.9). Genes: BDV25DRAFT_81672 (A0A5N6TF21), BDV25DRAFT_76800 (A0A5N6U0L6), BDV25DRAFT_172344 (A0A5N6U6S7)
  (2R)-2,3-dihydroxy-3-methylbutanoate = 3-methyl-2-oxobutanoate + H2O [RHEA:24809]
  (2R,3R)-2,3-dihydroxy-3-methylpentanoate = (S)-3-methyl-2-oxopentanoate + H2O [RHEA:27694]

Not placed at a step:
Other members. Genes: BDV25DRAFT_155024 (A0A5N6TUN6)
